MapMan bin: Cytoskeleton organisation > actin and tubulin folding > post-CCT Tubulin folding pathway > TFC tubulin folding cofactors > cofactor (TFC-A)
Species: Hordeum vulgare
Database: MapMan bin assignment (PLAZA 5.0)
Identifier: 20.3.3.1.1
Parent bin: Cytoskeleton organisation > actin and tubulin folding > post-CCT Tubulin folding pathway > TFC tubulin folding cofactors

Genes assigned to this bin (1):
- Horvu_MOREX_5H01G038400
